Gluconeogenesis in Plesiocystis pacifica SIR-1

Class: Carbohydrate biosynthesis. Proteins placed by automatic annotation (unreviewed entries).

Member: glucose-6-phosphate isomerase (EC 5.3.1.9). Genes: pgi (PPSIR1_05423, A6FX57)
  alpha-D-glucose 6-phosphate = beta-D-fructose 6-phosphate [RHEA:11816]
Member: triose-phosphate isomerase (EC 5.3.1.1). Genes: tpiA (PPSIR1_11630, A6G1C9)
  D-glyceraldehyde 3-phosphate = dihydroxyacetone phosphate [RHEA:18585]
Member: phosphoenolpyruvate carboxykinase (ATP) (EC 4.1.1.49). Genes: PPSIR1_25986 (A6GFP2)
  oxaloacetate + ATP = phosphoenolpyruvate + ADP + CO2 [RHEA:18617]
Member: pyruvate carboxylase (EC 6.4.1.1). Genes: PPSIR1_24859 (A6G9G6)
  hydrogencarbonate + pyruvate + ATP = oxaloacetate + ADP + phosphate + H(+) [RHEA:20844]
